# Protein biosynthesis > aminoacyl-tRNA synthetase activities > phenylalanine-tRNA ligase heterodimer > subunit beta

Organism: Solanum lycopersicum
Source: MapMan bin assignment (PLAZA 5.0)

Genes assigned to this bin (1):
- LOC101268498 (phenylalanine--tRNA ligase beta subunit, cytoplasmic)

Identifier: 17.2.16.2
Parent bin: Protein biosynthesis > aminoacyl-tRNA synthetase activities > phenylalanine-tRNA ligase heterodimer
